Complex: Predicted complex EMID1-NEURL1B-SEMA3A-TBC1D2
Organism: Homo sapiens
Complex Portal accession: CPX-24335

Components:
NEURL1B (E3 ubiquitin-protein ligase NEURL1B, UniProt A8MQ27)
SEMA3A (Semaphorin-3A, UniProt Q14563)
EMID1 (EMI domain-containing protein 1, UniProt Q96A84)
TBC1D2 (TBC1 domain family member 2A, UniProt Q9BYX2)

hu.MAP: huMAP3_11983.1
Evidence: machine learning method evidence used in automatic assertion (ECO:0008004)